A KEGG organism pathway
Organism: Micromonospora profundi (Prokaryotes > Bacteria > Actinomycetota > Micromonospora)
Derived from the reference map by orthology, which does not show that the pathway is active here.
Only part of this genome's gene assignments is listed here.

[Genes]
  prcA (Q3V37_21325): proteasome subunit alpha [K03432; EC 3.4.25.1]
  prcB (Q3V37_21320): proteasome subunit beta [K03433; EC 3.4.25.1]
  arc (Q3V37_21300): proteasome-associated ATPase [K13527]

The pathway described above: Proteasome - Micromonospora profundi
KEGG pathway mprn03050
Class: Genetic Information Processing > Folding, sorting and degradation
